# Dehalococcoides mccartyi VS

Carbohydrate-active enzymes of this genome, by CAZy family (locus or protein name [GenBank protein]).
Taxonomy ID: 311424
Lineage: cellular organisms; Bacteria; Bacillati; Chloroflexota; Dehalococcoidia; Dehalococcoidales; Dehalococcoidaceae; Dehalococcoides; Dehalococcoides mccartyi
GlycosylTransferases (GT) in 7 proteins; Carbohydrate Esterases (CE) in 1 proteins

GT2
  DhcVS_190 [ACZ61361.1]
  DhcVS_191 [ACZ61362.1]
GT2+CE4
  DhcVS_959 [ACZ62078.1]
GT4
  DhcVS_851 [ACZ61979.1]
  DhcVS_874 [ACZ61998.1]
  DhcVS_189 [ACZ61360.1]
GT55
  DhcVS_1144 [ACZ62258.1]